# RNA biosynthesis > RNA polymerase II-dependent transcription > transcription elongation > PAF1C transcription initiation and elongation complex > component VIP4/LEO1

Organism: Dioscorea dumetorum
Source: MapMan bin assignment (PLAZA 5.0)

Genes assigned to this bin (1):
- DDU274G0617

Identifier: 15.3.5.1.2
Parent bin: RNA biosynthesis > RNA polymerase II-dependent transcription > transcription elongation > PAF1C transcription initiation and elongation complex
